Organism: Chlorocebus sabaeus
Source: Rat Genome Database Pathway Ontology annotations
Evidence codes: ISO sequence orthology

Genes annotated directly: ISO from SMPDB (19):
- F3 (coagulation factor III, tissue factor)
- PLG (plasminogen)
- VKORC1 (vitamin K epoxide reductase complex subunit 1)
- PLAT (plasminogen activator, tissue type)
- FGG (fibrinogen gamma chain)
- FGA (fibrinogen alpha chain)
- F13A1 (coagulation factor XIII A chain)
- COL1A1 (collagen type I alpha 1 chain)
- GGCX (gamma-glutamyl carboxylase)
- F11 (coagulation factor XI)
- F9 (coagulation factor IX)
- F7 (coagulation factor VII)
- F5 (coagulation factor V)
- F13B (coagulation factor XIII B chain)
- F10 (coagulation factor X)
- KLKB1 (kallikrein B1)
- F12 (coagulation factor XII)
- F8 (coagulation factor VIII)
- FGB (fibrinogen beta chain)

Pathway: dicoumarol pharmacodynamics pathway
The pathway of dicoumarol-target interaction and of the biochemical or physiological responses to drug.  Dicoumarol is a naturally occurring anticoagulant that antagonizes the vitamin K dependent clotting pathway. Genetic variations can cause differences in the response of the organism to the drug.
Identifier: PW:0002497
Parent terms: is a dicoumarol drug pathway
